Pathway: alpha-Linolenic acid metabolism - Helicobacter pylori 26695
KEGG pathway heo00592
Organism: Helicobacter pylori 26695 (Prokaryotes > Bacteria > Campylobacterota > Helicobacter)
The steps and any description are KEGG's general ones. This genome's genes are matched to them by orthology.
Class: Metabolism > Lipid metabolism

[Reactions]
- Phosphatidylcholine => (9Z,12Z,15Z)-Octadecatrienoic acid. Phosphatidylcholine + H2O <=> 1-Acyl-sn-glycero-3-phosphocholine + (9Z,12Z,15Z)-Octadecatrienoic acid (R07859, EC 3.1.1.4). Catalysed by phospholipase A1/A2: C694_02565.
- Phosphatidylcholine => (9Z,12Z,15Z)-Octadecatrienoic acid. Phosphatidylcholine + H2O <=> 2-Acyl-sn-glycero-3-phosphocholine + (9Z,12Z,15Z)-Octadecatrienoic acid (R07860, EC 3.1.1.32). Catalysed by phospholipase A1/A2: C694_02565.
